Organism: Arabidopsis thaliana
Source: MapMan bin assignment (Mercator4 X4, Ensembl Plants 39)

Genes assigned to this bin (1):
- BAN (NAD(P)-binding Rossmann-fold superfamily protein)

MapMan bin: Secondary metabolism > phenolics > flavonoid synthesis and modification > anthocyanins > anthocyanidin reductase
Identifier: 9.2.2.6.3
Parent bin: Secondary metabolism > phenolics > flavonoid synthesis and modification > anthocyanins
